Organism: Brachypodium distachyon
Source: MapMan bin assignment (PLAZA 5.0)

Genes assigned to this bin (3):
- LOC100824378 (ubiquitin-40S ribosomal protein S27a)
- LOC100822760 (ubiquitin-40S ribosomal protein S27a-1)
- LOC100831343 (ubiquitin-40S ribosomal protein S27a)

MapMan bin: Protein biosynthesis > ribosome biogenesis > small ribosomal subunit (SSU) > SSU proteome > component RPS27a
Identifier: 17.1.3.1.29
Parent bin: Protein biosynthesis > ribosome biogenesis > small ribosomal subunit (SSU) > SSU proteome
